Predicted complex ASCC1-ELP3-HPS5-KTI12 and others
Organism: Homo sapiens
Complex Portal accession: CPX-24810

Components:
1. TTC3 (E3 ubiquitin-protein ligase TTC3, UniProt P53804)
2. PWWP3A (PWWP domain-containing DNA repair factor 3A, UniProt Q2TAK8)
3. PLEKHN1 (Pleckstrin homology domain-containing family N member 1, UniProt Q494U1)
4. ASCC1 (Activating signal cointegrator 1 complex subunit 1, UniProt Q8N9N2)
5. RNF214 (RING finger protein 214, UniProt Q8ND24)
6. KTI12 (Protein KTI12 homolog, UniProt Q96EK9)
7. ELP3 (Elongator complex protein 3, UniProt Q9H9T3)
8. HPS5 (BLOC-2 complex member HPS5, UniProt Q9UPZ3)

hu.MAP: huMAP3_13683.1
Evidence: machine learning method evidence used in automatic assertion (ECO:0008004)